Organism: Desulforamulus ruminis DSM 2154, genome GCF_000215085.1 (Clostridia); 6 of 11 orthologous groups of one pathway present.

- Cdd, Cytidine deaminase (COG0295; EC 3.5.4.5): DESRU_RS05870 (WP_013841199.1, 128 aa)
- SsnA, Cytosine deaminase (COG0402; EC 3.5.4.1): DESRU_RS09120 (WP_041275361.1, 433 aa)
- Upp, Uracil phosphoribosyltransferase (COG0035; EC 2.4.2.9): DESRU_RS13705 (WP_013842689.1, 212 aa)
- PyrR, Uracil phosphoribosyltransferase (COG2065; EC 2.4.2.9): DESRU_RS11835 (WP_013842341.1, 184 aa)
- Udk, Uridine kinase (COG0572; EC 2.7.1.48): DESRU_RS00495 (WP_013840175.1, 556 aa)
- DeoA, Thymidine phosphorylase (COG0213; EC 2.4.2.4): DESRU_RS15325 (WP_013842993.1, 442 aa)
Not found in this genome: NrdB (COG0208), NrdA (COG0209), Tdk (COG1435), Udp (COG2820), URH1 (COG1957)

Pathway or system: Pyrimidine salvage.
